Central Metabolism in Salegentibacter flavus DSM 17794
Subsystem of EMBL GEMs Salegentibacter flavus DSM 17794, a genome-scale metabolic model of Salegentibacter flavus DSM 17794. It holds 4 reactions and 8 genes.
The model file names no subsystems; reactions are grouped by the subsystem or pathway that their identifiers have in BiGG, VMH, KEGG or MetaCyc, so a group may be only a fragment of its pathway.

1. Inositol 2-dehydrogenase, EC 1.1.1.18
   Myo-Inositol + Nicotinamide adenine dinucleotide -> H+ + Nicotinamide adenine dinucleotide - reduced + 2-Inosose  (cytosol)
   Genes: WP_093407524.1 or WP_093411120.1

2. 3-oxoacid CoA-transferase (Succinyl-CoA: acetoacetate), EC 2.8.3.5
   Acetoacetate + Succinyl-CoA -> Acetoacetyl-CoA + Succinate  (cytosol)
   Genes: WP_093408042.1 or (WP_093408042.1 and WP_093408044.1)

3. Fumarate reductase / succinate dehydrogenase (irreversible) (periplasmic, membrane potential dissipating)
   Menaquinone 8 [cytosol] + Succinate [cytosol] + 2 H+ [periplasm] -> Fumarate [cytosol] + 2 H+ [cytosol] + Menaquinol 8 [cytosol]
   Genes: WP_093407672.1 and WP_093407674.1 and WP_093407677.1

4. Pyruvate synthase
   Coenzyme A + Pyruvate + Ferredoxin (oxidized form 4:2) -> Acetyl-CoA + CO2 + H+ + Ferredoxin (reduced form 4:2)  (cytosol)
   Genes: WP_093408893.1

Genes: WP_093407672.1, WP_093407674.1, WP_093407677.1, WP_093407524.1, WP_093411120.1, WP_093408042.1, WP_093408044.1, WP_093408893.1